Organism: Pelobacter propionicus DSM 2379. Proteins placed by automatic annotation (unreviewed entries).

Member: molybdopterin synthase (EC 2.8.1.12). Genes: Ppro_1969 (A1AQF8)
  2 [molybdopterin-synthase sulfur-carrier protein]-C-terminal-Gly-aminoethanethioate + cyclic pyranopterin phosphate + H2O = molybdopterin + 2 [molybdopterin-synthase sulfur-carrier protein]-C-terminal Gly-Gly + 2 H(+) [RHEA:26333]
Member: molybdopterin adenylyltransferase (EC 2.7.7.75). Genes: Ppro_0538 (A1ALE9)
  molybdopterin + ATP + H(+) = adenylyl-molybdopterin + diphosphate [RHEA:31331]
Member: molybdopterin molybdotransferase (EC 2.10.1.1). Genes: Ppro_0454 (A1AL66), Ppro_1453 (A1ANZ9), Ppro_1454 (A1AP00), Ppro_1552 (A1AP97)
  adenylyl-molybdopterin + molybdate = Mo-molybdopterin + AMP + H(+) [RHEA:35047]
Member: GTP 3',8-cyclase (EC 4.1.99.22). Genes: moaA (Ppro_0304, A1AKR8)
  GTP + AH2 + S-adenosyl-L-methionine = (8S)-3',8-cyclo-7,8-dihydroguanosine 5'-triphosphate + 5'-deoxyadenosine + L-methionine + A + H(+) [RHEA:49576]

Pathway: molybdopterin biosynthesis (cofactor biosynthesis) in Pelobacter propionicus DSM 2379.
